Clusters of the STRING functional association network
Organism: Cyanidioschyzon merolae strain 10D
Each line gives the genes, then the name.

CYME_CMQ379C, CYME_CMT246C, CYME_CMM114C, CYME_CMS375C, CYME_CMR306C -> Cation transport ATPase (P-type)
CYME_CMG105C, CYME_CMI018C, CYME_CMT444C, CYME_CMB019C, CYME_CMG184C, CYME_CMP042C, CYME_CMC010C, CYME_CME044C, CYME_CMR456C, CYME_CMF157C, CYME_CMS199C, CYME_CMT211C, CYME_CMT432C, CYME_CMN068C, CYME_CMO193C, CYME_CMP010C, CYME_CMC063C, CYME_CMR371C, CYME_CML046C, CYME_CMP203C, CYME_CMI132C, CYME_CMJ206C, CYME_CMO023C, CYME_CMQ071C, CYME_CMQ382C, CYME_CMT453C -> Small-subunit processome, and Dip2/Utp12 Family
CYME_CMO102C, CYME_CMN286C, CYME_CMQ133C, CYME_CMS152C, CYME_CMS232C, CYME_CMP227C, CYME_CML267C, CYME_CMR382C, CYME_CMS154C, CYME_CMJ195C, CYME_CMK019C -> Potassium ion transport, and Chloride
CYME_CMN286C, CYME_CMS232C, CYME_CMR382C, CYME_CMJ195C, CYME_CMK019C -> Potassium ion transport
CYME_CMG105C, CYME_CMT444C, CYME_CMB019C, CYME_CMG184C, CYME_CMP042C, CYME_CMC010C, CYME_CME044C, CYME_CMS199C, CYME_CMO193C, CYME_CMP010C, CYME_CMJ206C, CYME_CMQ071C, CYME_CMQ382C -> 90S preribosome, and Dip2/Utp12 Family
CYME_CME068C, CYME_CMO100C, CYME_CMP018C, CYME_CMC172C, CYME_CMN086C, CYME_CMP047C, CYME_CMM175C, CYME_CMH277C -> Mixed, incl. Probable O-methyltransferase UstE-like, and Nitrogen regulatory PII-like, alpha/beta
CYME_CMG105C, CYME_CMG184C, CYME_CMP042C, CYME_CME044C, CYME_CMS199C, CYME_CMJ206C -> Pwp2p-containing subcomplex of 90S preribosome, and Dip2/Utp12 Family
CYME_CMI026C, CYME_CMJ172C, CYME_CMQ127C, CYME_CMR181C, CYME_CMH202C, CYME_CMT562C, CYME_CMP261C, CYME_CMT239C, CYME_CMA075C, CYME_CMC089C, CYME_CMH007C, CYME_CMS364C, CYME_CMP173C, CYME_CMR100C, CYME_CMS442C, CYME_CMT109C -> Mixed, incl. Magnesium ion homeostasis, and Mechanosensitive ion channel
CYME_CMQ127C, CYME_CMH202C, CYME_CMT562C, CYME_CMT239C, CYME_CMR100C, CYME_CMS442C -> Mannose-P-dolichol utilization defect 1 protein, and Acid phosphatase homologues
CYME_CMI026C, CYME_CMJ172C, CYME_CMR181C, CYME_CMP261C, CYME_CMC089C, CYME_CMS364C, CYME_CMT109C -> Magnesium ion homeostasis, and Mechanosensitive ion channel
CYME_CMG030C, CYME_CMA036C, CYME_CMF046C, CYME_CMI127C, CYME_CMT181C -> CAP Gly-rich domain, and Tubulin binding cofactor C
CYME_CMH285C, CYME_CMO284C, CYME_CMK056C, CYME_CMR096C, CYME_CMF105C, CYME_CMK043C, CYME_CML201C, CYME_CMM254C, CYME_CMO288C, CYME_CMQ272C, CYME_CMD127C, CYME_CML117C, CYME_CMN344C, CYME_CMC016C, CYME_CMD012C, CYME_CMP274C, CYME_CMI126C, CYME_CMT604C, CYME_CMT399C, CYME_CMT430C -> Mixed, incl. Enone reductase activity, and Myb domain, plants
CYME_CMH285C, CYME_CMF105C, CYME_CMK043C, CYME_CMO288C, CYME_CMQ272C, CYME_CMN344C, CYME_CMP274C, CYME_CMT399C -> Mixed, incl. Myb domain, plants, and Got1/Sft2-like family
CYME_CMK056C, CYME_CML117C, CYME_CMC016C, CYME_CMD012C, CYME_CMT430C -> Mixed, incl. LIM domain, and p75 NTR receptor-mediated signalling
CYME_CMM110C, CYME_CMN051C, CYME_CMD090C, CYME_CMK180C, CYME_CMH214C, CYME_CMR042C -> Arachidonic acid metabolism, and 6-pyruvoyltetrahydropterin synthase activity
CYME_CMS179C, CYME_CMS453C, CYME_CMS501C, CYME_CMA005C, CYME_CMJ228C, CYME_CMM153C, CYME_CMM235C, CYME_CMM288C, CYME_CMM334C, CYME_CMP084C, CYME_CMB050C, CYME_CMR073C, CYME_CMR309C, CYME_CMI146C, CYME_CMT608C, CYME_CMO315C, CYME_CMQ258C, CYME_CMG067C, CYME_CMH173C, CYME_CMI180C, CYME_CMK248C, CYME_CMN130C, CYME_CMI065C, CYME_CMI181C, CYME_CMT192C, CYME_CMM169C, CYME_CMO303C, CYME_CMS359C, CYME_CMT541C -> Mitochondrial carrier protein, and Magnesium ion transport
CYME_CMS179C, CYME_CMS453C, CYME_CMS501C, CYME_CMA005C, CYME_CMJ228C, CYME_CMM235C, CYME_CMM334C, CYME_CMP084C, CYME_CMB050C, CYME_CMR309C, CYME_CMI146C, CYME_CMT608C, CYME_CMQ258C, CYME_CMG067C, CYME_CMH173C, CYME_CMK248C, CYME_CMN130C, CYME_CMT192C, CYME_CMM169C, CYME_CMO303C, CYME_CMS359C, CYME_CMT541C -> Mitochondrial carrier protein, and CRAL/TRIO, N-terminal domain
CYME_CMS179C, CYME_CMS453C, CYME_CMS501C, CYME_CMJ228C, CYME_CMM334C, CYME_CMP084C, CYME_CMR309C, CYME_CMI146C, CYME_CMT608C, CYME_CMQ258C, CYME_CMG067C, CYME_CMH173C, CYME_CMK248C, CYME_CMN130C, CYME_CMT192C, CYME_CMO303C, CYME_CMS359C -> Mitochondrial carrier protein, and CRAL/TRIO, N-terminal domain
CYME_CMS179C, CYME_CMS453C, CYME_CMJ228C, CYME_CMM334C, CYME_CMP084C, CYME_CMT608C, CYME_CMQ258C, CYME_CMG067C, CYME_CMT192C, CYME_CMO303C, CYME_CMS359C -> Organic cation transport, and CRAL/TRIO, N-terminal domain
CYME_CMS453C, CYME_CMP084C, CYME_CMT608C, CYME_CMT192C, CYME_CMO303C -> Mixed, incl. CRAL/TRIO, N-terminal domain, and Mitochondrial phosphate ion transmembrane transport
CYME_CMS501C, CYME_CMR309C, CYME_CMI146C, CYME_CMH173C, CYME_CMK248C, CYME_CMN130C -> Mixed, incl. Malate transport, and NAD/FAD transporter SLC25A32-like
CYME_CMM153C, CYME_CMM288C, CYME_CMI180C, CYME_CMI065C, CYME_CMI181C -> Magnesium ion transport
CYME_CMC067C, CYME_CMC078C, CYME_CMM328C, CYME_CMO032C, CYME_CMP137C, CYME_CMS086C, CYME_CMG036C, CYME_CMI164C, CYME_CMQ198C, CYME_CMQ462C, CYME_CMS241C, CYME_CML222C, CYME_CMD143C, CYME_CME009C, CYME_CMI121C, CYME_CMR459C, CYME_CMK012C, CYME_CMK175C, CYME_CMK186C, CYME_CMT268C, CYME_CMT279C, CYME_CMR413C, CYME_CMS089C -> Mixed, incl. CRA domain, and Yip1 domain
CYME_CMC067C, CYME_CMC078C, CYME_CMM328C, CYME_CMO032C, CYME_CMP137C, CYME_CMI164C, CYME_CMQ198C, CYME_CMQ462C, CYME_CMS241C, CYME_CML222C, CYME_CMD143C, CYME_CME009C, CYME_CMK012C, CYME_CMK186C, CYME_CMT268C, CYME_CMT279C, CYME_CMR413C, CYME_CMS089C -> Mixed, incl. CRA domain, and Yip1 domain
CYME_CMP137C, CYME_CMI164C, CYME_CMS241C, CYME_CML222C, CYME_CMD143C -> CT11-RanBPM, and GID complex
CYME_CMI018C, CYME_CMR456C, CYME_CMF157C, CYME_CMT211C, CYME_CMT432C, CYME_CMN068C, CYME_CMC063C, CYME_CMR371C, CYME_CML046C, CYME_CMP203C, CYME_CMI132C, CYME_CMO023C, CYME_CMT453C -> Small-subunit processome, and tRNA transport
CYME_CMC067C, CYME_CMO032C, CYME_CMQ462C, CYME_CMK186C, CYME_CMR413C -> Yip1 domain, and Protein Yip1/4-like
CYME_CMR456C, CYME_CMF157C, CYME_CMN068C, CYME_CMC063C, CYME_CMP203C, CYME_CMI132C -> Small-subunit processome, and K Homology domain
CYME_CMS086C, CYME_CMG036C, CYME_CMI121C, CYME_CMR459C, CYME_CMK175C -> Mixed, incl. Phosphatase binding, and Phosphotransferase enzyme family
CYME_CMA125C, CYME_CMG117C, CYME_CMI210C, CYME_CMI237C, CYME_CMN328C, CYME_CMT549C, CYME_CMT602C, CYME_CMC165C, CYME_CMN021C, CYME_CMO055C, CYME_CMO220C, CYME_CMO269C, CYME_CMP237C, CYME_CMQ073C, CYME_CMQ151C, CYME_CMB075C, CYME_CMS369C, CYME_CMT456C, CYME_CML143C, CYME_CMQ371C, CYME_CME147C, CYME_CMR174C, CYME_CMF146C, CYME_CMR500C, CYME_CMS488C, CYME_CMT199C, CYME_CMT454C, CYME_CMK174C, CYME_CML085C, CYME_CMP307C, CYME_CMQ388C, CYME_CMH075C, CYME_CMH238C, CYME_CMS088C, CYME_CMK065C, CYME_CMS381C, CYME_CML067C, CYME_CML166C, CYME_CMT312C, CYME_CMO210C, CYME_CMQ271C, CYME_CMR183C, CYME_CMT467C -> Mixed, incl. Sugar phosphate transporter domain, and Proteoglycan metabolic process
CYME_CMA125C, CYME_CMG117C, CYME_CMI210C, CYME_CMI237C, CYME_CMN328C, CYME_CMT549C, CYME_CMC165C, CYME_CMN021C, CYME_CMO055C, CYME_CMO220C, CYME_CMO269C, CYME_CMP237C, CYME_CMQ073C, CYME_CMB075C, CYME_CMT456C, CYME_CML143C, CYME_CMQ371C, CYME_CME147C, CYME_CMR174C, CYME_CMF146C, CYME_CMR500C, CYME_CMS488C, CYME_CMT454C, CYME_CMK174C, CYME_CML085C, CYME_CMP307C, CYME_CMH075C, CYME_CMH238C, CYME_CMS088C, CYME_CMK065C, CYME_CMS381C, CYME_CML067C, CYME_CML166C, CYME_CMT312C, CYME_CMO210C, CYME_CMR183C, CYME_CMT467C -> Mixed, incl. Sugar phosphate transporter domain, and Proteoglycan metabolic process
CYME_CMA125C, CYME_CMG117C, CYME_CMN328C, CYME_CMT549C, CYME_CMC165C, CYME_CMN021C, CYME_CMO055C, CYME_CMO220C, CYME_CMO269C, CYME_CMP237C, CYME_CMB075C, CYME_CMQ371C, CYME_CME147C, CYME_CMR174C, CYME_CMF146C, CYME_CMS488C, CYME_CML085C, CYME_CMH075C, CYME_CMH238C, CYME_CMS088C, CYME_CMK065C, CYME_CMS381C, CYME_CML166C, CYME_CMO210C, CYME_CMT467C -> Mixed, incl. Sugar phosphate transporter domain, and SLC35B1-4/HUT1
CYME_CMN328C, CYME_CMT549C, CYME_CMN021C, CYME_CMO055C, CYME_CMO269C, CYME_CMP237C, CYME_CMB075C, CYME_CMQ371C, CYME_CME147C, CYME_CMF146C, CYME_CMS488C, CYME_CML085C, CYME_CMH238C, CYME_CMK065C, CYME_CMT467C -> Sugar phosphate transporter domain, and SLC35B1-4/HUT1
CYME_CMT549C, CYME_CMN021C, CYME_CMO055C, CYME_CMP237C, CYME_CMB075C, CYME_CMQ371C, CYME_CME147C, CYME_CML085C, CYME_CMH238C, CYME_CMT467C -> Transport of nucleotide sugars, and UDP-glucose transmembrane transport
CYME_CMO055C, CYME_CMP237C, CYME_CME147C, CYME_CML085C, CYME_CMT467C -> Transport of nucleotide sugars
CYME_CMC165C, CYME_CMO220C, CYME_CMH075C, CYME_CMS088C, CYME_CMS381C, CYME_CMO210C -> Mixed, incl. Probable methyltransferase-like protein 24, and UDP-glucose transmembrane transport
CYME_CMI210C, CYME_CMI237C, CYME_CMQ073C, CYME_CMT456C, CYME_CML143C, CYME_CMR500C, CYME_CMT454C, CYME_CMK174C, CYME_CMP307C, CYME_CML067C, CYME_CMT312C, CYME_CMR183C -> Mixed, incl. Proteoglycan metabolic process, and Inositol phosphate biosynthetic process
CYME_CMI210C, CYME_CMI237C, CYME_CMQ073C, CYME_CMR500C, CYME_CMT312C, CYME_CMR183C -> Inositol phosphate biosynthetic process, and Lipid degradation
CYME_CMT456C, CYME_CML143C, CYME_CMT454C, CYME_CMK174C, CYME_CMP307C, CYME_CML067C -> Proteoglycan metabolic process, and Phosphoglycerate mutase family
CYME_CMT602C, CYME_CMQ151C, CYME_CMS369C, CYME_CMT199C, CYME_CMQ388C, CYME_CMQ271C -> Mixed, incl. Translin family, and Six-hairpin glycosidase-like superfamily
